A KEGG organism pathway
Organism: Helobdella robusta (Eukaryotes > Animals > other Protostomes > Annelids)
Derived from the reference map by orthology, which does not show that the pathway is active here.

[Interactions and regulation (reference wiring, genes placed by orthology)]
  HELRODRAFT_75631 [TGFBR1] activates HELRODRAFT_185435 [SMAD3].
  ADP activates HELRODRAFT_70072 [STK11]/HELRODRAFT_94423 [STK11].
  HELRODRAFT_70072 [STK11]/HELRODRAFT_94423 [STK11] activates HELRODRAFT_112211 [PRKAA] group (HELRODRAFT_112211 [PRKAA], HELRODRAFT_155987 [PRKAA], HELRODRAFT_82669 [PRKAA], HELRODRAFT_106804 [PRKAB], HELRODRAFT_63549 [PRKAB], HELRODRAFT_86841 [PRKAB], HELRODRAFT_112678 [PRKAG], HELRODRAFT_150377 [PRKAG], HELRODRAFT_187315 [PRKAG], HELRODRAFT_62698 [PRKAG], HELRODRAFT_72035 [PRKAG], HELRODRAFT_75648 [PRKAG]) and HELRODRAFT_136569 [FOXO3] by phosphorylation.
  HELRODRAFT_112211 [PRKAA] group activates HELRODRAFT_136569 [FOXO3] by phosphorylation.
  AMP activates HELRODRAFT_70072 [STK11]/HELRODRAFT_94423 [STK11].
  HELRODRAFT_76435 [SMAD4]/HELRODRAFT_88197 [SMAD4] activates HELRODRAFT_185435 [SMAD3].
  HELRODRAFT_89197 [JNK] activates HELRODRAFT_136569 [FOXO3] by phosphorylation.
  HELRODRAFT_107531 [NLK] inhibits HELRODRAFT_136569 [FOXO3] by phosphorylation.
  HELRODRAFT_185433 [HOMER]/HELRODRAFT_96961 [HOMER] indirectly activates HELRODRAFT_155850 [PIK3CA_B_D] group (HELRODRAFT_155850 [PIK3CA_B_D], HELRODRAFT_96068 [PIK3CA_B_D], HELRODRAFT_136972 [PIK3R1_2_3], HELRODRAFT_137635 [PIK3R1_2_3], HELRODRAFT_76166 [PIK3R1_2_3]).
  HELRODRAFT_155850 [PIK3CA_B_D] group activates Phosphatidylinositol-3,4,5-trisphosphate.
  Phosphatidylinositol-3,4,5-trisphosphate activates HELRODRAFT_189040 [PDPK1]/HELRODRAFT_63303 [PDPK1].
  HELRODRAFT_189040 [PDPK1]/HELRODRAFT_63303 [PDPK1] activates HELRODRAFT_191565 [IKBKA] and HELRODRAFT_119785 [AKT] by phosphorylation.
  HELRODRAFT_119785 [AKT] activates HELRODRAFT_191565 [IKBKA] by phosphorylation.
  HELRODRAFT_119785 [AKT] inhibits HELRODRAFT_136569 [FOXO3] by phosphorylation.
  HELRODRAFT_191565 [IKBKA] inhibits HELRODRAFT_136569 [FOXO3] by phosphorylation.
  HELRODRAFT_191565 [IKBKA] inhibits HELRODRAFT_120014 [PTEN]/HELRODRAFT_151946 [PTEN].
  HELRODRAFT_120014 [PTEN]/HELRODRAFT_151946 [PTEN] inhibits Phosphatidylinositol-3,4,5-trisphosphate by dephosphorylation.
  HELRODRAFT_171842 [IRS3] activates HELRODRAFT_155850 [PIK3CA_B_D] group.
  HELRODRAFT_106175 [P38]/HELRODRAFT_157859 [P38]/HELRODRAFT_186407 [P38] activates HELRODRAFT_136569 [FOXO3] by phosphorylation.
  HELRODRAFT_155593 [CDK2]/HELRODRAFT_185461 [CDK2] inhibits HELRODRAFT_136569 [FOXO3] by phosphorylation.
  HELRODRAFT_157853 [PRMT1] activates HELRODRAFT_136569 [FOXO3] by methylation.
  HELRODRAFT_97558 [USP7] inhibits HELRODRAFT_136569 [FOXO3].
  HELRODRAFT_136569 [FOXO3] induces expression of HELRODRAFT_106476 [CCNB2]/HELRODRAFT_186157 [CCNB3], HELRODRAFT_68430 [CCND2], HELRODRAFT_112284 [PLK1] group (HELRODRAFT_112284 [PLK1], HELRODRAFT_185535 [PLK1], HELRODRAFT_64399 [PLK1], HELRODRAFT_69616 [PLK1], HELRODRAFT_187844 [PLK4]), HELRODRAFT_192478 [GADD45], HELRODRAFT_68015 [ATG12], HELRODRAFT_62239 [GABARAP]/HELRODRAFT_71078 [GABARAP]/HELRODRAFT_93454 [GABARAP], HELRODRAFT_169012 [katE]/HELRODRAFT_185390 [katE], HELRODRAFT_78629 [SOD2]/HELRODRAFT_89336 [SOD2], HELRODRAFT_106117 [pckA] group (HELRODRAFT_106117 [pckA], HELRODRAFT_109161 [pckA], HELRODRAFT_156671 [pckA], HELRODRAFT_88036 [pckA]), HELRODRAFT_110500 [KLF2] and HELRODRAFT_100036 [FBXO25_32].
  HELRODRAFT_189631 [EGF] activates HELRODRAFT_119222 [EGFR].
  HELRODRAFT_119222 [EGFR] activates HELRODRAFT_73566 [GRB2].
  HELRODRAFT_73566 [GRB2] activates HELRODRAFT_174896 [SOS]/HELRODRAFT_75379 [SOS]/HELRODRAFT_84957 [SOS].
  HELRODRAFT_174896 [SOS]/HELRODRAFT_75379 [SOS]/HELRODRAFT_84957 [SOS] activates HELRODRAFT_90797 [KRAS].
  HELRODRAFT_90797 [KRAS] activates HELRODRAFT_86641 [BRAF].
  HELRODRAFT_86641 [BRAF] activates HELRODRAFT_155691 [MAP2K1] by phosphorylation.
  HELRODRAFT_155691 [MAP2K1] activates HELRODRAFT_185661 [ERK] by phosphorylation.
  HELRODRAFT_185661 [ERK] inhibits HELRODRAFT_136569 [FOXO3] by phosphorylation.

[Genes]
  HELRODRAFT_75631: hypothetical protein [K04674; EC 2.7.11.30]
  HELRODRAFT_76435: hypothetical protein [K04501]
  HELRODRAFT_88197: hypothetical protein [K04501]
  HELRODRAFT_185435: hypothetical protein [K23605]
  HELRODRAFT_70072: hypothetical protein [K07298; EC 2.7.11.1]
  HELRODRAFT_94423: hypothetical protein [K07298; EC 2.7.11.1]
  HELRODRAFT_112211: hypothetical protein [K07198; EC 2.7.11.31]
  HELRODRAFT_155987: hypothetical protein [K07198; EC 2.7.11.31]
  HELRODRAFT_82669: hypothetical protein [K07198; EC 2.7.11.31]
  HELRODRAFT_106804: hypothetical protein [K07199]
  HELRODRAFT_63549: hypothetical protein [K07199]
  HELRODRAFT_86841: hypothetical protein [K07199]
  HELRODRAFT_112678: hypothetical protein [K07200]
  HELRODRAFT_150377: hypothetical protein [K07200]
  HELRODRAFT_187315: hypothetical protein [K07200]
  HELRODRAFT_62698: hypothetical protein [K07200]
  HELRODRAFT_72035: hypothetical protein [K07200]
  HELRODRAFT_75648: hypothetical protein [K07200]
  HELRODRAFT_107531: hypothetical protein [K04468; EC 2.7.11.24]
  HELRODRAFT_168416: hypothetical protein [K04498; EC 2.3.1.48]
  HELRODRAFT_192840: hypothetical protein [K04498; EC 2.3.1.48]
  HELRODRAFT_95876: hypothetical protein [K04498; EC 2.3.1.48]
  HELRODRAFT_66888: hypothetical protein [K11411; EC 2.3.1.286]
  HELRODRAFT_97558: hypothetical protein [K11838; EC 3.4.19.12]
  HELRODRAFT_89197: hypothetical protein [K04440; EC 2.7.11.24]
  HELRODRAFT_171842: hypothetical protein [K17445]
  HELRODRAFT_155850: hypothetical protein [K00922; EC 2.7.1.153]
  HELRODRAFT_96068: hypothetical protein [K00922; EC 2.7.1.153]
  HELRODRAFT_136972: hypothetical protein [K02649]
  HELRODRAFT_137635: hypothetical protein [K02649]
  HELRODRAFT_76166: hypothetical protein [K02649]
  HELRODRAFT_189040: hypothetical protein [K06276; EC 2.7.11.1]
  HELRODRAFT_63303: hypothetical protein [K06276; EC 2.7.11.1]
  HELRODRAFT_191565: hypothetical protein [K04467; EC 2.7.11.10]
  HELRODRAFT_120014: hypothetical protein [K01110; EC 3.1.3.16, 3.1.3.48, 3.1.3.67]
  HELRODRAFT_151946: hypothetical protein [K01110; EC 3.1.3.16, 3.1.3.48, 3.1.3.67]
  HELRODRAFT_119785: hypothetical protein [K04456; EC 2.7.11.1]
  HELRODRAFT_136569: hypothetical protein [K09408]
  HELRODRAFT_185433: hypothetical protein [K15010]
  HELRODRAFT_96961: hypothetical protein [K15010]
  HELRODRAFT_189631: hypothetical protein [K04357]
  HELRODRAFT_119222: hypothetical protein [K04361; EC 2.7.10.1]
  HELRODRAFT_73566: hypothetical protein [K04364]
  HELRODRAFT_174896: hypothetical protein [K03099]
  HELRODRAFT_75379: hypothetical protein [K03099]
  HELRODRAFT_84957: hypothetical protein [K03099]
  HELRODRAFT_90797: hypothetical protein [K07827]
  HELRODRAFT_86641: hypothetical protein [K04365; EC 2.7.11.1]
  HELRODRAFT_155691: hypothetical protein [K04368; EC 2.7.12.2]
  HELRODRAFT_185661: hypothetical protein [K04371; EC 2.7.11.24]
  HELRODRAFT_106175: hypothetical protein [K04441; EC 2.7.11.24]
  HELRODRAFT_157859: hypothetical protein [K04441; EC 2.7.11.24]
  HELRODRAFT_186407: hypothetical protein [K04441; EC 2.7.11.24]
  HELRODRAFT_155593: hypothetical protein [K02206; EC 2.7.11.22]
  HELRODRAFT_185461: hypothetical protein [K02206; EC 2.7.11.22]
  HELRODRAFT_157853: hypothetical protein [K11434; EC 2.1.1.319]
  HELRODRAFT_80739: hypothetical protein [K09385]
  HELRODRAFT_106476: hypothetical protein [K21770]
  HELRODRAFT_186157: hypothetical protein [K21771]
  HELRODRAFT_68430: hypothetical protein [K10151]
  HELRODRAFT_112284: hypothetical protein [K06631; EC 2.7.11.21]
  HELRODRAFT_185535: hypothetical protein [K06631; EC 2.7.11.21]
  HELRODRAFT_64399: hypothetical protein [K06631; EC 2.7.11.21]
  HELRODRAFT_69616: hypothetical protein [K06631; EC 2.7.11.21]
  HELRODRAFT_187844: hypothetical protein [K08863; EC 2.7.11.21]
  HELRODRAFT_192478: hypothetical protein [K04402]
  HELRODRAFT_68015: hypothetical protein [K08336]
  HELRODRAFT_62239: hypothetical protein [K08341]
  HELRODRAFT_71078: hypothetical protein [K08341]
  HELRODRAFT_93454: hypothetical protein [K08341]
  HELRODRAFT_169012: hypothetical protein [K03781; EC 1.11.1.6]
  HELRODRAFT_185390: hypothetical protein [K03781; EC 1.11.1.6]
  HELRODRAFT_78629: hypothetical protein [K04564; EC 1.15.1.1]
  HELRODRAFT_89336: hypothetical protein [K04564; EC 1.15.1.1]
  HELRODRAFT_106117: hypothetical protein [K01596; EC 4.1.1.32]
  HELRODRAFT_109161: hypothetical protein [K01596; EC 4.1.1.32]
  HELRODRAFT_156671: hypothetical protein [K01596; EC 4.1.1.32]
  HELRODRAFT_88036: hypothetical protein [K01596; EC 4.1.1.32]
  HELRODRAFT_110500: hypothetical protein [K17845]
  HELRODRAFT_100036: hypothetical protein [K10305]

Name of this pathway: FoxO signaling pathway - Helobdella robusta
KEGG pathway hro04068
Class: Environmental Information Processing > Signal transduction
